Pathway: Amino sugar and nucleotide sugar metabolism - Uloborus diversus
KEGG pathway udv00520
Organism: Uloborus diversus (Eukaryotes > Animals > other Arthropods > Chelicerates)
Genes are placed on KEGG's reference pathway by orthology. The organism may not use every step.
Only part of this genome's gene assignments is listed here.
Class: Metabolism > Glycan biosynthesis and metabolism

## UDP-GlcNAc biosynthesis, eukaryotes, Fru-6P => UDP-GlcNAc (module M00892, complete in this genome)
(1) D-Fructose 6-phosphate => D-Glucosamine 6-phosphate. L-Glutamine + D-Fructose 6-phosphate <=> L-Glutamate + D-Glucosamine 6-phosphate (R00768, EC 2.6.1.16). Catalysed by glutamine---fructose-6-phosphate transaminase (isomerizing): 129217328, 129218426.
(2) D-Glucosamine 6-phosphate => N-Acetyl-D-glucosamine 6-phosphate. Acetyl-CoA + D-Glucosamine 6-phosphate <=> CoA + N-Acetyl-D-glucosamine 6-phosphate (R02058, EC 2.3.1.4). Catalysed by glucosamine-phosphate N-acetyltransferase: Gnpnat (129217175).
(3) N-Acetyl-D-glucosamine 6-phosphate <=> N-Acetyl-alpha-D-glucosamine 1-phosphate (R08193, EC 5.4.2.3). Catalysed by phosphoacetylglucosamine mutase: 129229235.
(4) N-Acetyl-alpha-D-glucosamine 1-phosphate => UDP-N-acetyl-alpha-D-glucosamine. UTP + N-Acetyl-alpha-D-glucosamine 1-phosphate <=> Diphosphate + UDP-N-acetyl-alpha-D-glucosamine (R00416, EC 2.7.7.23). Catalysed by UDP-N-acetylglucosamine/UDP-N-acetylgalactosamine diphosphorylase: mmy (129232130), 129232166.

## UDP-Glc biosynthesis, Glc => UDP-Glc (module M00549, complete in this genome)
(1) alpha-D-Glucose => alpha-D-Glucose 6-phosphate. ATP + alpha-D-Glucose <=> ADP + alpha-D-Glucose 6-phosphate (R01786, EC 2.7.1.1). Catalysed by hexokinase: 129218892, 129219222, 129220873, 129220879, 129231784.
(2) alpha-D-Glucose 6-phosphate <=> D-Glucose 1-phosphate. D-Glucose 1-phosphate <=> alpha-D-Glucose 6-phosphate (R00959, EC 5.4.2.2). Catalysed by phosphoglucomutase: Pgm1 (129232776); phosphoglucomutase / phosphopentomutase: 129221952, 129231873.
(3) D-Glucose 1-phosphate <=> UDP-glucose. UTP + D-Glucose 1-phosphate <=> Diphosphate + UDP-glucose (R00289, EC 2.7.7.9). Catalysed by UTP--glucose-1-phosphate uridylyltransferase: UGP (129220207), 129224124, 129233726.

## GDP-Man biosynthesis, Man => GDP-Man (module M01015, complete in this genome)
(1) D-Mannose => D-Mannose 6-phosphate. ATP + D-Mannose <=> ADP + D-Mannose 6-phosphate (R01326, EC 2.7.1.1). Catalysed by hexokinase: 129218892, 129219222, 129220873, 129220879, 129231784.
(2) D-Mannose 6-phosphate <=> D-Mannose 1-phosphate (R01818, EC 5.4.2.8). Catalysed by phosphomannomutase: 129228280, 129228442.
(3) D-Mannose 1-phosphate <=> GDP-mannose. GTP + D-Mannose 1-phosphate <=> Diphosphate + GDP-mannose (R00885, EC 2.7.7.13). Catalysed by mannose-1-phosphate guanylyltransferase: Gmppa (129218098), Gmppb (129224584).

## UDP-Gal biosynthesis, Gal => UDP-Gal (module M00554, complete in this genome)
(1) alpha-D-Galactose => alpha-D-Galactose 1-phosphate. ATP + alpha-D-Galactose <=> ADP + alpha-D-Galactose 1-phosphate (R01092, EC 2.7.1.6). Catalysed by galactokinase: 129224572.
(2) alpha-D-Galactose 1-phosphate <=> UDP-alpha-D-galactose. UDP-glucose + alpha-D-Galactose 1-phosphate <=> D-Glucose 1-phosphate + UDP-alpha-D-galactose (R00955, EC 2.7.7.12). Catalysed by UDPglucose--hexose-1-phosphate uridylyltransferase: Galt (129219970).

## GDP-L-Fuc biosynthesis, L-Fuc => GDP-L-Fuc (module M01001, complete in this genome)
(1) L-Fucose => L-Fucose 1-phosphate. ATP + L-Fucose <=> ADP + L-Fucose 1-phosphate (R03161, EC 2.7.1.52). Catalysed by fucokinase: 129220642.
(2) L-Fucose 1-phosphate <=> GDP-L-fucose. GTP + L-Fucose 1-phosphate <=> Diphosphate + GDP-L-fucose (R01951, EC 2.7.7.30). Catalysed by fucose-1-phosphate guanylyltransferase: 129221953.

## UDP-Xyl/L-Ara biosynthesis, UDP-Glc => UDP-Xyl => UDP-L-Ala (module M00997, partly present)
(1) UDP-glucose => UDP-glucuronate. UDP-glucose + H2O + 2 NAD+ <=> UDP-glucuronate + 2 NADH + 2 H+ (R00286, EC 1.1.1.22). Catalysed by UDPglucose 6-dehydrogenase: sgl (129227060).
(2) UDP-glucuronate => UDP-D-xylose. UDP-glucuronate <=> UDP-D-xylose + CO2 (R01384, EC 4.1.1.35). Catalysed by UDP-glucuronate decarboxylase: 129229531.
(3) UDP-D-xylose <=> UDP-L-arabinose. Reaction R01473.

## Further reactions
- N-Acetyl-alpha-D-galactosamine 1-phosphate <=> UDP-N-acetyl-D-galactosamine. UTP + N-Acetyl-alpha-D-galactosamine 1-phosphate <=> Diphosphate + UDP-N-acetyl-D-galactosamine (R10183, EC 2.7.7.83). Catalysed by UDP-N-acetylglucosamine/UDP-N-acetylgalactosamine diphosphorylase: mmy, 129232166.
- N-Acetyl-D-glucosamine => N-Acetyl-D-glucosamine 6-phosphate. ATP + N-Acetyl-D-glucosamine <=> ADP + N-Acetyl-D-glucosamine 6-phosphate (R01201, EC 2.7.1.59). Catalysed by N-acetylglucosamine kinase: 129230244.
- UDP-glucose <=> UDP-alpha-D-galactose (R00291, EC 5.1.3.2). Catalysed by UDP-glucose 4-epimerase: 129218330, 129233020.
- D-Glucosamine 6-phosphate => D-Fructose 6-phosphate. D-Glucosamine 6-phosphate + H2O <=> D-Fructose 6-phosphate + Ammonia (R00765, EC 3.5.99.6). Catalysed by glucosamine-6-phosphate deaminase: Oscillin (129234212).
- UDP-N-acetyl-alpha-D-glucosamine => Chitin. UDP-N-acetyl-alpha-D-glucosamine + Chitin <=> UDP + Chitin (R02335, EC 2.4.1.16). Catalysed by chitin synthase: 129216521, 129220445, 129231280.
- Chitin => N-Acetyl-D-glucosamine. Chitin + H2O <=> N-Acetyl-D-glucosamine + Chitin (R01206, EC 3.2.1.14). Catalysed by chitinase: 129216331, 129220709, 129222518, 129225164, Cht7 (129226636), 129229257, 129230012, 129230256, 129230257, 129230494, 129232738.
- N-Acetyl-D-glucosamine 6-phosphate => D-Glucosamine 6-phosphate. N-Acetyl-D-glucosamine 6-phosphate + H2O <=> D-Glucosamine 6-phosphate + Acetate (R02059, EC 3.5.1.25). Catalysed by N-acetylglucosamine-6-phosphate deacetylase: 129218077.
- D-Glucosamine => D-Glucosamine 6-phosphate. ATP + D-Glucosamine <=> ADP + D-Glucosamine 6-phosphate (R01961, EC 2.7.1.1). Catalysed by hexokinase: 129218892, 129219222, 129220873, 129220879, 129231784.
- Chitin => Chitobiose. Chitin + H2O <=> Chitobiose + Chitin (R02334, EC 3.2.1.14). Catalysed by chitinase: 129216331, 129220709, 129222518, 129225164, Cht7, 129229257, 129230012, 129230256, 129230257, 129230494, 129232738.
- Chitobiose => N-Acetyl-D-glucosamine. Chitobiose + H2O <=> 2 N-Acetyl-D-glucosamine (R00022, EC 3.2.1.52). Catalysed by hexosaminidase: 129217176, 129223778, 129224592.
- alpha-D-Glucose 6-phosphate <=> beta-D-Fructose 6-phosphate (R02740, EC 5.3.1.9). Catalysed by glucose-6-phosphate isomerase: Pgi (129216073).
- alpha-D-Glucose 6-phosphate <=> D-Fructose 6-phosphate (R13199, EC 5.3.1.9). Catalysed by glucose-6-phosphate isomerase: Pgi.
- D-Fructose => D-Fructose 6-phosphate. ATP + D-Fructose <=> ADP + D-Fructose 6-phosphate (R00760, EC 2.7.1.1). Catalysed by hexokinase: 129218892, 129219222, 129220873, 129220879, 129231784.
- N-Acetyl-D-galactosamine => N-Acetyl-alpha-D-galactosamine 1-phosphate. N-Acetyl-D-galactosamine + ATP <=> N-Acetyl-alpha-D-galactosamine 1-phosphate + ADP (R08967, EC 2.7.1.157). Catalysed by N-acetylgalactosamine kinase: 129223163.

## Modules complete in this genome
- UDP-Glc biosynthesis, Glc => UDP-Glc (M00549)
- UDP-Gal biosynthesis, Gal => UDP-Gal (M00554)
- UDP-GlcNAc biosynthesis, eukaryotes, Fru-6P => UDP-GlcNAc (M00892)
- UDP-GlcNAc biosynthesis, GlcNAc => UDP-GlcNAc (M01003)
- GDP-Man biosynthesis, Man => GDP-Man (M01015)
- GDP-L-Fuc biosynthesis, L-Fuc => GDP-L-Fuc (M01001)
